Phospholipid metabolism in Nocardioides marmorisolisilvae

Class: Lipid metabolism. Proteins placed by automatic annotation (unreviewed entries).

Other members. Genes: EFL95_09870 (A0A3N0DUI9), pgsA (EFL95_12490, A0A3N0DVY0)
